Glucosinolate biosynthesis in Helicobacter burdigaliensis
Subsystem of 2315334.3 (emmamglass/ProbioticsAndWomensHealth), a genome-scale metabolic model of Helicobacter burdigaliensis. It holds 6 reactions and 1 gene.
The model file names no subsystems; reactions are grouped by the subsystem or pathway that their identifiers have in BiGG, VMH, KEGG or MetaCyc, so a group may be only a fragment of its pathway.
The model names genes by KEGG entries, such as had:CDV25_03770. These are probably homologs, not this organism's own genes.

1. 2-(2'-methylthio)ethylmalate hydroxymutase, EC 5.4.4.-
   2-(2'-Methylthio)ethylmalate ⇌ 3-(2'-Methylthio)ethylmalate  (cytosol)
   Genes: had:CDV25_03770

2. 2-(3'-methylthio)heptylmalate hydroxymutase, EC 5.4.4.-
   2-(7'-Methylthio)heptylmalate ⇌ 3-(7'-Methylthio)heptylmalate  (cytosol)
   Genes: had:CDV25_03770

3. 2-(3'-methylthio)butylmalate hydroxymutase, EC 5.4.4.-
   2-(4'-Methylthio)butylmalate ⇌ 3-(4'-Methylthio)butylmalate  (cytosol)
   Genes: had:CDV25_03770

4. 2-(3'-methylthio)pentylmalate hydroxymutase, EC 5.4.4.-
   2-(5'-Methylthio)pentylmalate ⇌ 3-(5'-Methylthio)pentylmalate  (cytosol)
   Genes: had:CDV25_03770

5. 2-(3'-methylthio)hexylmalate hydroxymutase, EC 5.4.4.-
   2-(6'-Methylthio)hexylmalate ⇌ 3-(6'-Methylthio)hexylmalate  (cytosol)
   Genes: had:CDV25_03770

6. 2-(3'-methylthio)propylmalate hydroxymutase, EC 5.4.4.-
   2-(3'-Methylthio)propylmalate ⇌ 3-(3'-Methylthio)propylmalate  (cytosol)
   Genes: had:CDV25_03770